A KEGG organism pathway
Organism: Fusarium vanettenii (Eukaryotes > Fungi > Ascomycetes > Sordariomycetes)
Genes are placed on KEGG's reference pathway by orthology. The organism may not use every step.

Genes
NECHADRAFT_85426: hypothetical protein [K01539; EC 7.2.2.13]
NECHADRAFT_103674: hypothetical protein [K01539; EC 7.2.2.13]
NECHADRAFT_71444: hypothetical protein [K01539; EC 7.2.2.13]
NECHADRAFT_99630: hypothetical protein [K10364]
NECHADRAFT_89948: hypothetical protein [K10365]
NECHADRAFT_31416: hypothetical protein [K01689; EC 4.2.1.11]
NECHADRAFT_90528: hypothetical protein [K01689; EC 4.2.1.11]
NECHADRAFT_74395: hypothetical protein [K01490; EC 3.5.4.6]

This pathway is Cytoskeleton in muscle cells - Fusarium vanettenii.
KEGG pathway nhe04820
Class: Cellular Processes > Cell motility
